Organism: Arabidopsis thaliana
Source: MapMan bin assignment (MapMan store resource 532)

Genes assigned to this bin (2):
- AT1G21630 (Calcium-binding EF hand family protein)
- AT1G20760 (Calcium-binding EF hand family protein)

MapMan bin: Vesicle trafficking > multi-pathway trafficking regulation > clathrin coated vesicle (CCV) machinery > TPLATE cargo co-adaptor complex > component EH
Identifier: 22.5.1.7.7
Parent bin: Vesicle trafficking > multi-pathway trafficking regulation > clathrin coated vesicle (CCV) machinery > TPLATE cargo co-adaptor complex
